Pathway: Viral life cycle - HIV-1 - Erythranthe guttata (spotted monkey flower)
KEGG pathway egt03250
Organism: Erythranthe guttata (spotted monkey flower) (Eukaryotes > Plants > Eudicots > Lopseed family)
Projected from a reference pathway through KEGG orthologs, so not all of it need apply to this organism.
Class: Genetic Information Processing > Information processing in viruses

Interactions and regulation (reference wiring, genes placed by orthology):
- MOS14/105964107 [TRPO3] binds 105968751 [CPSF6_7]/105965459 [CPSF6_7].
- 105968751 [CPSF6_7]/105965459 [CPSF6_7] binds MOS14/105964107 [TRPO3].
- 105967166 [RAN]/105975320 [RAN] binds 105964030 [XPO1]/105977605 [XPO1].

Genes:
- 105969231: deoxynucleoside triphosphate triphosphohydrolase SAMHD1 homolog [K22544; EC 3.1.5.-]
- 105964839: deoxynucleoside triphosphate triphosphohydrolase SAMHD1 homolog [K22544; EC 3.1.5.-]
- 105957726: peptidyl-prolyl cis-trans isomerase Pin1-like [K09578; EC 5.2.1.8]
- PIN1AT (105976955): peptidyl-prolyl cis-trans isomerase Pin1 [K09578; EC 5.2.1.8]
- BSH (105960574): chromatin structure-remodeling complex protein BSH [K11648]
- 105968751: cleavage and polyadenylation specificity factor subunit CG7185 [K14398]
- 105965459: cleavage and polyadenylation specificity factor subunit 6 [K14398]
- MOS14 (105972563): transportin-3 [K15436]
- 105964107: importin-13 isoform X1 [K15436]
- 105972082: histone acetyltransferase HAC1-like isoform X1 [K04498; EC 2.3.1.48]
- 105951265: histone acetyltransferase HAC1-like isoform X1 [K04498; EC 2.3.1.48]
- 105951977: histone acetyltransferase HAC1-like isoform X1 [K04498; EC 2.3.1.48]
- HAG1 (105950225): histone acetyltransferase GCN5 isoform X1 [K06062; EC 2.3.1.48]
- 105953340: cyclin-T1-4-like isoform X1 [K15188]
- 105956013: cyclin-T1-3-like [K15188]
- 105961749: cyclin-T1-4-like isoform X1 [K15188]
- CYCT1;3 (105962990): cyclin-T1-3 [K15188]
- 105964836: cyclin-T1-3-like [K15188]
- 105959259: transcription elongation factor SPT4 homolog 2-like [K15171]
- GTA2 (105950738): putative transcription elongation factor SPT5 homolog 1 [K15172]
- 105950790: putative transcription elongation factor SPT5 homolog 1 isoform X1 [K15172]
- 105964030: protein EXPORTIN 1A isoform X1 [K14290]
- 105977605: protein EXPORTIN 1A-like [K14290]
- 105967166: GTP-binding nuclear protein Ran-3 [K07936]
- 105975320: GTP-binding nuclear protein Ran1B [K07936]
- 105957753: protein ELC-like [K12183]
- 105977816: protein ELC-like [K12183]
- 105961443: vacuolar protein sorting-associated protein 20 homolog 2-like [K12195]
- 105967274: vacuolar protein sorting-associated protein 32 homolog 1-like [K12194]
- 105977209: vacuolar protein sorting-associated protein 32 homolog 2-like [K12194]
- 105965432: vacuolar protein sorting-associated protein 32 homolog 2-like [K12194]
- 105966094: ALG-2 interacting protein X [K12200]
- SKD1 (105958514): protein SUPPRESSOR OF K(+) TRANSPORT GROWTH DEFECT 1 [K12196]
- 105959060: protein SUPPRESSOR OF K(+) TRANSPORT GROWTH DEFECT 1-like [K12196]
